Organism: Radiobacillus deserti TKL69, genome GCF_007301515.1 (Bacilli); 3 of 9 orthologous groups of one pathway present.

- PncB, Nicotinate phosphoribosyltransferase (COG1488; EC 6.3.4.21): FN924_RS12305 (WP_143894912.1, 370 aa)
  5-phospho-alpha-D-ribose 1-diphosphate + nicotinate + ATP + H2O = nicotinate beta-D-ribonucleotide + ADP + phosphate + diphosphate
- NadD, Nicotinate mononucleotide adenylyltransferase (COG1057; EC 2.7.7.18): FN924_RS11045 (WP_143894464.1, 189 aa)
  nicotinate beta-D-ribonucleotide + ATP + H(+) = deamido-NAD(+) + diphosphate
- NadE, NAD+ synthase (COG0171; EC 6.3.1.5): FN924_RS01655 (WP_143891781.1, 273 aa)
  deamido-NAD(+) + NH4(+) + ATP = AMP + diphosphate + NAD(+) + H(+)
Not found in this genome: NadB (COG0029), NadA (COG0379), NadC (COG0157), NadR (COG1056), PncC (COG1546), NadR3 (COG3172)

Pathway or system: NAD biosynthesis.
